Phosphatidylinositol signaling pathway in Anopheles maculatus

Class: Signal transduction. Proteins placed by automatic annotation (unreviewed entries).

Other members. Genes: AMAM000811 (A0A182S6S9)
